Pathway: Cobalamin transport and metabolism - Mustela putorius furo (domestic ferret)
KEGG pathway mpuf04980
Organism: Mustela putorius furo (domestic ferret) (Eukaryotes > Animals > Mammals > Carnivora)
Derived from the reference map by orthology, which does not show that the pathway is active here.
Class: Organismal Systems > Digestive system

Interactions and regulation (reference wiring, genes placed by orthology):
* Key: -> activation, -| inhibition, => induced expression, =| repressed expression, --- binding, -+- dissociation, ..> indirect effect, -/- lost interaction, ... state change.
* TCN1 --- Cyanocobalamin/Methylcobalamin/Cobamide coenzyme
* ZNF143/ZNF76 --- HCFC1
* ZNF143/ZNF76 is linked to THAP11 (relation type not given)
* HCFC1 => MMACHC
* MMAB -> Cob(II)alamin (binding/association)
* Cobamide coenzyme -> MMUT
* Cobamide coenzyme --- MMAA
* MMAA --- MMUT
* CBLIF --- Cyanocobalamin/Methylcobalamin/Cobamide coenzyme
* TCN2 --- Cyanocobalamin/Methylcobalamin/Cobamide coenzyme
* TCN2 --- CD320
* CD320 --- TCN2
* TCN2 -+- Cyanocobalamin/Methylcobalamin/Cobamide coenzyme
* Hydroxocobalamin/Cyanocobalamin/Methylcobalamin -> MMACHC (binding/association)
* Cob(II)alamin --- MMADHC
* Cob(II)alamin -> MMADHC (binding/association)
* MMADHC ... Cob(II)alamin
* [Methionine synthase]-cob(II)alamin -> MTRR (binding/association)

Genes:
* MTR (101673472): methionine synthase isoform X5 [K00548; EC 2.1.1.13]
* MTRR (101674005): methionine synthase reductase [K00597; EC 1.16.1.8]
* MMAB (101685202): cob(I)yrinic acid a,c-diamide adenosyltransferase, mitochondrial isoform X1 [K00798; EC 2.5.1.17]
* MMUT (101678165): methylmalonyl-CoA mutase, mitochondrial [K01847; EC 5.4.99.2]
* ABCD4 (101670375): ATP-binding cassette sub-family D member 4 isoform X1 [K05678; EC 7.6.2.8]
* CD320 (101687398): CD320 antigen [K06734]
* MMAA (101679781): GTPase [K07588; EC 3.6.5.-]
* 101688994: peroxiredoxin-1 [K13279; EC 1.11.1.24]
* CBLIF (101688051): gastric intrinsic factor [K14615]
* LMBRD1 (101684295): LMBR1 domain-containing protein 1 [K14617]
* MMACHC (101689342): methylmalonic aciduria and homocystinuria type C protein [K14618; EC 1.16.1.6, 2.5.1.151]
* TCN2 (101692106): transcobalamin-2 [K14619]
* HCFC1 (101686004): host cell factor 1 isoform X1 [K14966]
* ZNF143 (101674028): zinc finger protein 143/76 [K20828]
* ZNF76 (101675280): zinc finger protein 143/76 [K20828]
* THAP11 (101689469): THAP domain-containing protein 11 [K23211]
* TCN1 (101675379): transcobalamin-1 [K25741]
* MMADHC (101688711): cobalamin trafficking protein CblD [K26006]
